# Photosynthesis > photophosphorylation > ATP synthase complex > peripheral CF1 subcomplex

Organism: Prasinoderma coloniale
Source: MapMan bin assignment (PLAZA 5.0)

Photosynthesis > photophosphorylation > ATP synthase complex > peripheral CF1 subcomplex > subunit gamma (1):
PRCOL_00003326

Photosynthesis > photophosphorylation > ATP synthase complex > peripheral CF1 subcomplex > subunit delta (1):
- PRCOL_00001524

Identifier: 1.1.9.2
Parent bin: Photosynthesis > photophosphorylation > ATP synthase complex
Child terms with annotated genes: Photosynthesis > photophosphorylation > ATP synthase complex > peripheral CF1 subcomplex > subunit gamma (1); Photosynthesis > photophosphorylation > ATP synthase complex > peripheral CF1 subcomplex > subunit delta (1)
